L-lysine biosynthesis via DAP pathway in Haloplanus rubicundus

Class: Amino-acid biosynthesis. Proteins placed by automatic annotation (unreviewed entries).

Sub-pathway: (S)-tetrahydrodipicolinate from L-aspartate
Step 1 of 4: aspartate kinase (EC 2.7.2.4). Genes: DU500_03325 (A0A345E021)
  L-aspartate + ATP = 4-phospho-L-aspartate + ADP [RHEA:23776]
Step 3 of 4: 4-hydroxy-tetrahydrodipicolinate synthase (EC 4.3.3.7). Genes: dapA (DU500_12040, A0A345E4H3)
  L-aspartate 4-semialdehyde + pyruvate = (2S,4S)-4-hydroxy-2,3,4,5-tetrahydrodipicolinate + H2O + H(+) [RHEA:34171]
Step 4 of 4: 4-hydroxy-tetrahydrodipicolinate reductase (EC 1.17.1.8). Genes: dapB (DU500_12045, A0A345E4H4)
  (S)-2,3,4,5-tetrahydrodipicolinate + NAD(+) + H2O = (2S,4S)-4-hydroxy-2,3,4,5-tetrahydrodipicolinate + NADH + H(+) [RHEA:35323]
  (S)-2,3,4,5-tetrahydrodipicolinate + NADP(+) + H2O = (2S,4S)-4-hydroxy-2,3,4,5-tetrahydrodipicolinate + NADPH + H(+) [RHEA:35331]

Sub-pathway: DL-2,6-diaminopimelate from LL-2,6-diaminopimelate
Step 1 of 1: diaminopimelate epimerase (EC 5.1.1.7). Genes: dapF (DU500_12060, A0A345E4H7)
  (2S,6S)-2,6-diaminopimelate = meso-2,6-diaminopimelate [RHEA:15393]

Sub-pathway: L-lysine from DL-2,6-diaminopimelate
Step 1 of 1: diaminopimelate decarboxylase (EC 4.1.1.20). Genes: lysA (DU500_12055, A0A345E4H6)
  meso-2,6-diaminopimelate + H(+) = L-lysine + CO2 [RHEA:15101]
